46,XX sex reversal 1
Mus musculus, Rat Genome Database disease ontology annotations

A 46,XX sex reversal that has material basis in translocation of SRY onto the X chromosome.

Identifier: DOID:0111761
Synonyms: 46,XX GONADAL DYSGENESIS, COMPLETE, SRY-POSITIVE; 46,XX SEX REVERSAL, SRY-POSITIVE; SRXX1; SRY-positive XX male
Parent terms: is a X-linked dominant disease; is a 46,XX sex reversal; is a 46 XX gonadal dysgenesis
Evidence codes: ISO sequence orthology

Genes annotated directly (1):
- Sry (sex determining region of Chr Y): ISO from OMIM; ISO from ClinVar PMID:25741868
